Target: Elovl7
Organism: Mus musculus (translated from human by orthology)
Evidence: text mining, prediction, high-throughput screens or automatic expansion of pathway diagrams; not curated as such by hand
Identifier: Q9D2Y9
Protein name: Very long chain fatty acid elongase 7

Text-mined or predicted regulation:
1. E2f4 (Transcription factor E2F4) regulates transcription of Elovl7 [HTRIdb, PAZAR, DoRothEA confidence D; PMID 17531812]
2. Srebf1 (Sterol regulatory element-binding protein 1) induces transcription of Elovl7 [GEREDB; PMID 19826053]
3. Transcription factors without a cited paper, each regulates transcription of Elovl7: Ctcf, Foxa1, Gata3, Hnf4a, Stat1, Tal1 [PAZAR, DoRothEA confidence D]; Gata6, Irf9 [ReMap, DoRothEA confidence D]